# Nutrient uptake > phosphorus assimilation > phosphate signalling > regulatory protein (SPX)

Organism: Sequoiadendron giganteum
Source: MapMan bin assignment (PLAZA 5.0)

Genes assigned to this bin (5):
SEGI_03966, SEGI_28914, SEGI_31763, SEGI_33513, SEGI_39410

Identifier: 25.3.1.2
Parent bin: Nutrient uptake > phosphorus assimilation > phosphate signalling
